Organism: Ceratophyllum demersum
Source: MapMan bin assignment (PLAZA 5.0)

Shuttling factor (4):
CDE02G3609, CDE04G3211, CDE05G0033, CDE05G0066

Shuttling factor (3):
CDE05G0237, CDE05G1663, CDE05G3009

Shuttling factor (4):
CDE05G1971 CDE05G0952 CDE04G0090 CDE02G2418

MapMan bin: Protein homeostasis > ubiquitin-proteasome system > membrane-associated protein degradation > ER-associated protein degradation (ERAD) > delivery to proteasome
Identifier: 19.2.4.2.4
Parent bin: Protein homeostasis > ubiquitin-proteasome system > membrane-associated protein degradation > ER-associated protein degradation (ERAD)
Child terms with annotated genes: Protein homeostasis > ubiquitin-proteasome system > membrane-associated protein degradation > ER-associated protein degradation (ERAD) > delivery to proteasome > ubiquitin shuttling factor (RAD23) (4); Protein homeostasis > ubiquitin-proteasome system > membrane-associated protein degradation > ER-associated protein degradation (ERAD) > delivery to proteasome > ubiquitin shuttling factor (DDI1) (3); Protein homeostasis > ubiquitin-proteasome system > membrane-associated protein degradation > ER-associated protein degradation (ERAD) > delivery to proteasome > ubiquitin shuttling factor (DSK2) (4)
